Cell wall polysaccharide biosynthesis in Mycolicibacterium insubricum

Class: Cell wall biogenesis. Proteins placed by automatic annotation (unreviewed entries).

Other members. Genes: BST26_19565 (A0A1X0CXH3)
